# Pediococcus pentosaceus L1

Carbohydrate-active enzymes of this genome, by CAZy family (locus or protein name [GenBank protein]).
Taxonomy ID: 1255
Lineage: cellular organisms; Bacteria; Bacillati; Bacillota; Bacilli; Lactobacillales; Lactobacillaceae; Pediococcus
Glycoside Hydrolases (GH) in 13 proteins; GlycosylTransferases (GT) in 24 proteins; Carbohydrate Esterases (CE) in 2 proteins; Carbohydrate-Binding Modules (CBM) in 5 proteins

GH1 (3): ACSAHR_01335 [XZY43277.1]; ACSAHR_00615 [XZY43152.1]; ACSAHR_08510 [XZY42978.1]
GH2 (1): ACSAHR_00960 [XZY43210.1]
GH13 (1): ACSAHR_08660 (TreC) [XZY43005.1]
GH25 (2): ACSAHR_04620 [XZY42263.1]; ACSAHR_02705 [XZY43527.1]
GH65 (1): ACSAHR_04530 [XZY42247.1]
GH73 (2): ACSAHR_02240 [XZY43445.1]; ACSAHR_06515 [XZY43868.1]
GH126 (1): ACSAHR_01520 [XZY43312.1]
GH170 (1): ACSAHR_01085 [XZY43233.1]
GT2 (8): ACSAHR_07685 [XZY42823.1]; ACSAHR_00610 [XZY43151.1]; ACSAHR_08145 (fragment) [XZY43877.1]; ACSAHR_07675 [XZY42821.1]; ACSAHR_02665 (fragment) [XZY43519.1]; ACSAHR_08140 [XZY42909.1]; ACSAHR_00715 [XZY43164.1]; ACSAHR_04260 [XZY43798.1]
GT4 (6): ACSAHR_02650 [XZY43516.1]; ACSAHR_01055 [XZY43227.1]; ACSAHR_00355 [XZY43105.1]; ACSAHR_01060 [XZY43228.1]; ACSAHR_02835 [XZY43551.1]; ACSAHR_02830 [XZY43550.1]
GT8+GT8 (1): ACSAHR_01015 [XZY43219.1]
GT26 (1): ACSAHR_07295 [XZY42755.1]
GT28 (1): ACSAHR_05585 (MurG) [XZY42449.1]
GT51 (2): ACSAHR_03125 [XZY43846.1]; ACSAHR_04325 [XZY43808.1]
GT111 (1): ACSAHR_02645 [XZY43515.1]
GT119 (2): ACSAHR_05430 [XZY42419.1]; ACSAHR_06195 [XZY42554.1]
GT125 (1): ACSAHR_02660 [XZY43518.1]
GTnc (1): ACSAHR_08150 (fragment) [XZY42910.1]
CE9 (2): ACSAHR_07305 (NagA) [XZY42757.1]; ACSAHR_08400 (NagA) [XZY42956.1]
CBM50 (3): ACSAHR_00155 [XZY43068.1]; ACSAHR_05050 [XZY42345.1]; ACSAHR_06405 [XZY42593.1]
CBM50+CBM50 (1): ACSAHR_05470 [XZY42427.1]
CBM50+GHnc (1): ACSAHR_06410 [XZY42594.1]